Glycerophospholipid metabolism in Actinokineospora spheciospongiae

Class: Membrane lipid metabolism. Proteins placed by automatic annotation (unreviewed entries).

Member: glycerol-3-phosphate dehydrogenase [NAD(P)(+)] (EC 1.1.1.94); glycerol-3-phosphate dehydrogenase (NAD(+)) (EC 1.1.1.8). Genes: gpsA (UO65_2220, W7IQ02)
  sn-glycerol 3-phosphate + NAD(+) = dihydroxyacetone phosphate + NADH + H(+) [RHEA:11092]
  sn-glycerol 3-phosphate + NADP(+) = dihydroxyacetone phosphate + NADPH + H(+) [RHEA:11096]
